Siroheme biosynthesis in Mesobacillus campisalis

Class: Porphyrin-containing compound metabolism. Proteins placed by automatic annotation (unreviewed entries).

Sub-pathway: sirohydrochlorin from precorrin-2
Step 1 of 1: precorrin-2 dehydrogenase (EC 1.3.1.76). Genes: WQ57_18750 (A0A0M2SQM9)
  precorrin-2 + NAD(+) = sirohydrochlorin + NADH + 2 H(+) [RHEA:15613]
